# Phenylalanine, tyrosine and tryptophan biosynthesis - Dichomitus squalens
KEGG pathway dsq00400
Organism: Dichomitus squalens (Eukaryotes > Fungi > Basidiomycetes > Agaricomycetes)
Genes are placed on KEGG's reference pathway by orthology. The organism may not use every step.
Class: Metabolism > Amino acid metabolism

[Shikimate pathway, phosphoenolpyruvate + erythrose-4P => chorismate (module M00022, complete in this genome)]
(1) Phosphoenolpyruvate + D-Erythrose 4-phosphate => 2-Dehydro-3-deoxy-D-arabino-heptonate 7-phosphate. Phosphoenolpyruvate + D-Erythrose 4-phosphate + H2O <=> 2-Dehydro-3-deoxy-D-arabino-heptonate 7-phosphate + Orthophosphate (R01826, EC 2.5.1.54). Catalysed by 3-deoxy-7-phosphoheptulonate synthase: DICSQDRAFT_56084, DICSQDRAFT_104485, DICSQDRAFT_63609.
(2) 2-Dehydro-3-deoxy-D-arabino-heptonate 7-phosphate => 3-Dehydroquinate. 2-Dehydro-3-deoxy-D-arabino-heptonate 7-phosphate <=> 3-Dehydroquinate + Orthophosphate (R03083, EC 4.2.3.4). Catalysed by pentafunctional AROM polypeptide: DICSQDRAFT_155103.
(3) 3-Dehydroquinate <=> 3-Dehydroshikimate. 3-Dehydroquinate <=> 3-Dehydroshikimate + H2O (R03084, EC 4.2.1.10). Catalysed by pentafunctional AROM polypeptide: DICSQDRAFT_155103.
(4) 3-Dehydroshikimate <=> Shikimate. Shikimate + NADP+ <=> 3-Dehydroshikimate + NADPH + H+ (R02413, EC 1.1.1.25). Catalysed by pentafunctional AROM polypeptide: DICSQDRAFT_155103.
(5) Shikimate => Shikimate 3-phosphate. ATP + Shikimate <=> ADP + Shikimate 3-phosphate (R02412, EC 2.7.1.71). Catalysed by pentafunctional AROM polypeptide: DICSQDRAFT_155103.
(6) Shikimate 3-phosphate <=> 5-O-(1-Carboxyvinyl)-3-phosphoshikimate. Phosphoenolpyruvate + Shikimate 3-phosphate <=> Orthophosphate + 5-O-(1-Carboxyvinyl)-3-phosphoshikimate (R03460, EC 2.5.1.19). Catalysed by pentafunctional AROM polypeptide: DICSQDRAFT_155103.
(7) 5-O-(1-Carboxyvinyl)-3-phosphoshikimate => Chorismate. 5-O-(1-Carboxyvinyl)-3-phosphoshikimate <=> Chorismate + Orthophosphate (R01714, EC 4.2.3.5). Catalysed by chorismate synthase: DICSQDRAFT_172622.

[Tryptophan biosynthesis, chorismate => tryptophan (module M00023, partly present)]
(1) Chorismate => Anthranilate. Chorismate + Ammonia <=> Anthranilate + Pyruvate + H2O (R00985, EC 4.1.3.27). Catalysed by anthranilate synthase / indole-3-glycerol phosphate synthase: DICSQDRAFT_99819; anthranilate synthase component I: DICSQDRAFT_165348; anthranilate synthase / indole-3-glycerol phosphate synthase / phosphoribosylanthranilate isomerase: DICSQDRAFT_177844. Alternatively: Chorismate + L-Glutamine <=> Anthranilate + Pyruvate + L-Glutamate (R00986, EC 4.1.3.27). Catalysed by anthranilate synthase / indole-3-glycerol phosphate synthase: DICSQDRAFT_99819; anthranilate synthase component I: DICSQDRAFT_165348; anthranilate synthase / indole-3-glycerol phosphate synthase / phosphoribosylanthranilate isomerase: DICSQDRAFT_177844.
(2) Anthranilate <=> N-(5-Phospho-D-ribosyl)anthranilate. Reaction R01073. No gene is listed for this step.
(3) N-(5-Phospho-D-ribosyl)anthranilate <=> 1-(2-Carboxyphenylamino)-1-deoxy-D-ribulose 5-phosphate (R03509, EC 5.3.1.24). Catalysed by anthranilate synthase / indole-3-glycerol phosphate synthase / phosphoribosylanthranilate isomerase: DICSQDRAFT_177844.
(4) 1-(2-Carboxyphenylamino)-1-deoxy-D-ribulose 5-phosphate <=> Indoleglycerol phosphate. 1-(2-Carboxyphenylamino)-1-deoxy-D-ribulose 5-phosphate <=> Indoleglycerol phosphate + CO2 + H2O (R03508, EC 4.1.1.48). Catalysed by anthranilate synthase / indole-3-glycerol phosphate synthase: DICSQDRAFT_99819; anthranilate synthase / indole-3-glycerol phosphate synthase / phosphoribosylanthranilate isomerase: DICSQDRAFT_177844.
(5) Indoleglycerol phosphate <=> L-Tryptophan. L-Serine + Indoleglycerol phosphate <=> L-Tryptophan + D-Glyceraldehyde 3-phosphate + H2O (R02722, EC 4.2.1.20). Catalysed by tryptophan synthase: DICSQDRAFT_98330.

[Further reactions]
* Phenylpyruvate <=> L-Phenylalanine. L-Phenylalanine + 2-Oxoglutarate <=> Phenylpyruvate + L-Glutamate (R00694, EC 2.6.1.1, 2.6.1.5, 2.6.1.57, 2.6.1.9). Catalysed by histidinol-phosphate aminotransferase: DICSQDRAFT_101490; aromatic amino acid aminotransferase I / 2-aminoadipate transaminase: DICSQDRAFT_135879, DICSQDRAFT_181832; aspartate aminotransferase, cytoplasmic: DICSQDRAFT_177399; aspartate aminotransferase, mitochondrial: DICSQDRAFT_47211.
* 3-(4-Hydroxyphenyl)pyruvate <=> L-Tyrosine. L-Tyrosine + 2-Oxoglutarate <=> 3-(4-Hydroxyphenyl)pyruvate + L-Glutamate (R00734, EC 2.6.1.1, 2.6.1.5, 2.6.1.57, 2.6.1.9). Catalysed by histidinol-phosphate aminotransferase: DICSQDRAFT_101490; aromatic amino acid aminotransferase I / 2-aminoadipate transaminase: DICSQDRAFT_135879, DICSQDRAFT_181832; aspartate aminotransferase, cytoplasmic: DICSQDRAFT_177399; aspartate aminotransferase, mitochondrial: DICSQDRAFT_47211.

[Compounds on the reference map, across all species]
Phosphoenolpyruvate; L-Tryptophan; L-Phenylalanine; L-Tyrosine; Anthranilate; 5-Phospho-alpha-D-ribose 1-diphosphate; Phenylpyruvate; 3,4-Dihydroxybenzoate; Chorismate; Prephenate; D-Erythrose 4-phosphate; Quinate; D-Fructose 1,6-bisphosphate; L-Aspartate 4-semialdehyde; Indole; Shikimate; 3-Hydroxybenzoate; L-Arogenate; 3-Dehydroquinate; D-Fructose 1-phosphate; 3-(4-Hydroxyphenyl)pyruvate; 5-O-(1-Carboxyvinyl)-3-phosphoshikimate; 1-(2-Carboxyphenylamino)-1-deoxy-D-ribulose 5-phosphate; 3-Dehydroshikimate; Shikimate 3-phosphate; Indoleglycerol phosphate; N-(5-Phospho-D-ribosyl)anthranilate; 2-Dehydro-3-deoxy-D-arabino-heptonate 7-phosphate; 6-Deoxy-5-ketofructose 1-phosphate; 2-Amino-3,7-dideoxy-D-threo-hept-6-ulosonic acid; L-Homophenylalanine; 2-Oxo-4-phenylbutyric acid; 2-Benzylmalic acid; 3-Benzylmalic acid; (4R,5R)-4,5-Dihydroxycyclohexa-1(6),2-diene-1-carboxylate

[Modules complete in this genome]
* Shikimate pathway, phosphoenolpyruvate + erythrose-4P => chorismate (M00022)

[Related pathways]
* Glycolysis / Gluconeogenesis; Pentose phosphate pathway; Ubiquinone and other terpenoid-quinone biosynthesis; Tyrosine metabolism; Phenylalanine metabolism; Tryptophan metabolism; Carbon fixation by Calvin cycle; Folate biosynthesis
